# Folate biosynthesis - Fructilactobacillus ixorae
KEGG pathway fix00790
Organism: Fructilactobacillus ixorae (Prokaryotes > Bacteria > Bacilli > Fructilactobacillus)
Projected from a reference pathway through KEGG orthologs, so not all of it need apply to this organism.
Class: Metabolism > Metabolism of cofactors and vitamins

## Reactions
- Dihydropteroate => Dihydrofolate. ATP + Dihydropteroate + L-Glutamate <=> ADP + Orthophosphate + Dihydrofolate (R02237, EC 6.3.2.12, 6.3.2.17). Catalysed by dihydrofolate synthase / folylpolyglutamate synthase: M8332_02535.
- Dihydrofolate <=> Tetrahydrofolate. Tetrahydrofolate + NAD+ <=> Dihydrofolate + NADH + H+ (R00936, EC 1.5.1.3). Catalysed by dihydrofolate reductase: M8332_03665.
- Dihydrofolate <=> Tetrahydrofolate. Tetrahydrofolate + NADP+ <=> Dihydrofolate + NADPH + H+ (R00939, EC 1.5.1.3). Catalysed by dihydrofolate reductase: M8332_03665.
- GTP => 2,5-Diamino-6-(5-phospho-D-ribosylamino)pyrimidin-4(3H)-one. GTP + 4 H2O <=> Formate + 2,5-Diamino-6-(5-phospho-D-ribosylamino)pyrimidin-4(3H)-one + 2 Orthophosphate (R00425, EC 3.5.4.25). Catalysed by 3,4-dihydroxy 2-butanone 4-phosphate synthase / GTP cyclohydrolase II: ribA (M8332_02320).
- Dihydrofolate <=> Folate. Dihydrofolate + NAD+ <=> Folate + NADH + H+ (R02235, EC 1.5.1.3). Catalysed by dihydrofolate reductase: M8332_03665.
- Folate => Tetrahydrofolate. Tetrahydrofolate + 2 NAD+ <=> Folate + 2 NADH + 2 H+ (R00937, EC 1.5.1.3). Catalysed by dihydrofolate reductase: M8332_03665.
- Tetrahydrofolate <=> THF-L-glutamate. ATP + Tetrahydrofolate + L-Glutamate <=> ADP + Orthophosphate + THF-L-glutamate (R00942, EC 6.3.2.17). Catalysed by dihydrofolate synthase / folylpolyglutamate synthase: M8332_02535.
- Folate => Tetrahydrofolate. Tetrahydrofolate + 2 NADP+ <=> Folate + 2 NADPH + 2 H+ (R00940, EC 1.5.1.3). Catalysed by dihydrofolate reductase: M8332_03665.
- Dihydrofolate <=> Folate. Dihydrofolate + NADP+ <=> Folate + NADPH + H+ (R02236, EC 1.5.1.3). Catalysed by dihydrofolate reductase: M8332_03665.
- 7,8-Dihydrobiopterin => Tetrahydrobiopterin. Tetrahydrobiopterin + NADP+ <=> 7,8-Dihydrobiopterin + NADPH + H+ (R11765, EC 1.5.1.3). Catalysed by dihydrofolate reductase: M8332_03665.
- THF-polyglutamate <=> THF-polyglutamate. ATP + THF-polyglutamate(n) + L-Glutamate <=> ADP + Orthophosphate + THF-polyglutamate(n+1) (R04241, EC 6.3.2.17). Catalysed by dihydrofolate synthase / folylpolyglutamate synthase: M8332_02535.

## Compounds on the reference map, across all species
GTP; Tetrahydrofolate; 5-Phospho-alpha-D-ribose 1-diphosphate; 4-Hydroxybenzoate; Chorismate; Glycolaldehyde; Dihydrobiopterin; Tetrahydrobiopterin; Dihydrofolate; Folate; 4-Aminobenzoate; Sepiapterin; Dihydropteroate; 5,6,7,8-Tetrahydromethanopterin; 6-(Hydroxymethyl)-7,8-dihydropterin; 2,5-Diamino-6-(5-phospho-D-ribosylamino)pyrimidin-4(3H)-one; Pyrimidodiazepine; 7,8-Dihydrobiopterin; THF-polyglutamate; 6-Pyruvoyltetrahydropterin; 6-Lactoyl-5,6,7,8-tetrahydropterin; 6-Hydroxymethyl-7,8-dihydropterin diphosphate; 7,8-Dihydroneopterin; 7,8-Dihydroneopterin 3'-triphosphate; Formamidopyrimidine nucleoside triphosphate; 2,5-Diaminopyrimidine nucleoside triphosphate; Molybdopterin; Dihydroneopterin phosphate; Neopterin; 7,8-Dihydromethanopterin; 2,5-Diamino-6-(5'-triphosphoryl-3',4'-trihydroxy-2'-oxopentyl)-amino-4-oxopyrimidine; Biopterin; THF-L-glutamate; 4-Amino-4-deoxychorismate; 4a-Hydroxytetrahydrobiopterin; 7-Cyano-7-carbaguanine; 7-Aminomethyl-7-carbaguanine; Molybdoenzyme molybdenum cofactor; Precursor Z; Tetrahydrosarcinapterin; Adenylated molybdopterin; Guanylyl molybdenum cofactor; 6-Carboxy-5,6,7,8-tetrahydropterin; 7-Carboxy-7-carbaguanine; L-threo-Tetrahydrobiopterin; 4-(beta-D-Ribofuranosyl)aniline 5'-phosphate; N-[(7,8-Dihydropterin-6-yl)methyl]-4-(beta-D-ribofuranosyl)aniline 5'-phosphate; 7,8-Dihydroneopterin 2'-phosphate; 7,8-Dihydroneopterin 2',3'-cyclic phosphate; 5,6,7,8-Tetrahydromonapterin; 7,8-Dihydromonapterin; 7,8-Dihydroxanthopterin; 7,8-Dihydromonapterin 3'-triphosphate; 4-(beta-D-Ribofuranosyl)phenol 5'-phosphate; (8S)-3',8-Cyclo-7,8-dihydroguanosine 5'-triphosphate; Cytidylyl molybdenum cofactor; Thio-molybdenum cofactor; 6-(1'-Hydroxy-2'-oxopropyl)-tetrahydropterin

## Related pathways
- Purine metabolism; Phenylalanine, tyrosine and tryptophan biosynthesis; One carbon pool by folate; Methane metabolism
